Path2Models BMID000000141846: Novobiocin biosynthesis
Organism: Coccidioides immitis (strain RS)
2 reactions and 6 genes.
The model assigns no subsystems; reactions are grouped by the KEGG pathway of their KEGG reaction, so a group may be only a fragment of its pathway. Arrows are two-way because the pipeline did not curate directions.

1. L-tyrosine:2-oxoglutarate aminotransferase (MNXR32524_i), EC 2.6.1.1, 2.6.1.5, 2.6.1.57, 2.6.1.9
   2-oxoglutarate + L-tyrosine zwitterion ⇌ 3-(4-hydroxyphenyl)pyruvate + L-glutamate  (intracellular)
   Genes: CIMG_04628 or CIMG_01452 or CIMG_07862 or CIMG_03362
   KEGG R00734

2. Prephenate:NAD+ oxidoreductase(decarboxylating) (MNXR4402_i), EC 1.3.1.12, 1.3.1.43, 1.3.1.52
   prephenate + NAD(+) ⇌ NADH(2-) + CO(2) + 3-(4-hydroxyphenyl)pyruvate  (intracellular)
   Genes: CIMG_04349 or CIMG_02710
   KEGG R01728

Genes: CIMG_04628, CIMG_01452, CIMG_07862, CIMG_03362, CIMG_04349, CIMG_02710